A KEGG organism pathway
Organism: Moraxella haemolytica (Prokaryotes > Bacteria > other Gammaproteobacteria > Moraxella)
The steps and any description are KEGG's general ones. This genome's genes are matched to them by orthology.

Reaction sequence 1
Step 1: 5-Phospho-alpha-D-ribose 1-diphosphate <=> 1-(5-Phospho-D-ribosyl)-ATP. 1-(5-Phospho-D-ribosyl)-ATP + Diphosphate <=> ATP + 5-Phospho-alpha-D-ribose 1-diphosphate (R01071, EC 2.4.2.17). Catalysed by ATP phosphoribosyltransferase: hisG (LU276_08750); ATP phosphoribosyltransferase regulatory subunit: LU276_05825.
Step 2: 1-(5-Phospho-D-ribosyl)-ATP => Phosphoribosyl-AMP. 1-(5-Phospho-D-ribosyl)-ATP + H2O <=> Phosphoribosyl-AMP + Diphosphate (R04035, EC 3.6.1.31). Catalysed by phosphoribosyl-AMP cyclohydrolase / phosphoribosyl-ATP pyrophosphohydrolase: hisIE (LU276_00455).
Step 3: Phosphoribosyl-AMP => 5-(5-Phospho-D-ribosylaminoformimino)-1-(5-phosphoribosyl)-imidazole-4-carboxamide. Phosphoribosyl-AMP + H2O <=> 5-(5-Phospho-D-ribosylaminoformimino)-1-(5-phosphoribosyl)-imidazole-4-carboxamide (R04037, EC 3.5.4.19). Catalysed by phosphoribosyl-AMP cyclohydrolase / phosphoribosyl-ATP pyrophosphohydrolase: hisIE.
Step 4: 5-(5-Phospho-D-ribosylaminoformimino)-1-(5-phosphoribosyl)-imidazole-4-carboxamide <=> N-(5'-Phospho-D-1'-ribulosylformimino)-5-amino-1-(5''-phospho-D-ribosyl)-4-imidazolecarboxamide (R04640, EC 5.3.1.16). Catalysed by phosphoribosylformimino-5-aminoimidazole carboxamide ribotide isomerase: hisA (LU276_01955).
Step 5: N-(5'-Phospho-D-1'-ribulosylformimino)-5-amino-1-(5''-phospho-D-ribosyl)-4-imidazolecarboxamide => D-erythro-1-(Imidazol-4-yl)glycerol 3-phosphate. N-(5'-Phospho-D-1'-ribulosylformimino)-5-amino-1-(5''-phospho-D-ribosyl)-4-imidazolecarboxamide + L-Glutamine <=> D-erythro-1-(Imidazol-4-yl)glycerol 3-phosphate + 1-(5'-Phosphoribosyl)-5-amino-4-imidazolecarboxamide + L-Glutamate (R04558, EC 4.3.2.10). Catalysed by imidazole glycerol-phosphate synthase subunit HisF: hisF (LU276_08875); imidazole glycerol-phosphate synthase subunit HisH: hisH (LU276_00100).
Step 6: D-erythro-1-(Imidazol-4-yl)glycerol 3-phosphate => 3-(Imidazol-4-yl)-2-oxopropyl phosphate. D-erythro-1-(Imidazol-4-yl)glycerol 3-phosphate <=> 3-(Imidazol-4-yl)-2-oxopropyl phosphate + H2O (R03457, EC 4.2.1.19). Catalysed by imidazoleglycerol-phosphate dehydratase: hisB (LU276_00095).
Step 7: 3-(Imidazol-4-yl)-2-oxopropyl phosphate <=> L-Histidinol phosphate. L-Histidinol phosphate + 2-Oxoglutarate <=> 3-(Imidazol-4-yl)-2-oxopropyl phosphate + L-Glutamate (R03243, EC 2.6.1.9). Catalysed by histidinol-phosphate aminotransferase: hisC (LU276_08760).
Step 8: L-Histidinol phosphate => L-Histidinol. L-Histidinol phosphate + H2O <=> L-Histidinol + Orthophosphate (R03013, EC 3.1.3.15). Catalysed by histidinol-phosphatase: LU276_06780.
Step 9: L-Histidinol => L-Histidinal. L-Histidinol + NAD+ <=> L-Histidinal + NADH + H+ (R03012, EC 1.1.1.23). Catalysed by histidinol dehydrogenase: hisD (LU276_08755).
Step 10: L-Histidinal => L-Histidine. L-Histidinal + H2O + NAD+ <=> L-Histidine + NADH + H+ (R01163, EC 1.1.1.23). Catalysed by histidinol dehydrogenase: hisD.

Reaction sequence 2 (genes listed for only part of it)
Step 1: L-Histidine => Urocanate. L-Histidine <=> Urocanate + Ammonia (R01168, EC 4.3.1.3). Catalysed by histidine ammonia-lyase: hutH (LU276_09665).
Step 2: Urocanate => 4-Imidazolone-5-propanoate. 4-Imidazolone-5-propanoate <=> Urocanate + H2O (R02914, EC 4.2.1.49). Catalysed by urocanate hydratase: LU276_09675.
Step 3: 4-Imidazolone-5-propanoate => N-Formimino-L-glutamate. 4-Imidazolone-5-propanoate + H2O <=> N-Formimino-L-glutamate (R02288, EC 3.5.2.7). Catalysed by imidazolonepropionase: hutI (LU276_09655).
Step 4: N-Formimino-L-glutamate => N-Formyl-L-glutamate. Reaction R02286. No gene is listed for this step.
Step 5: N-Formyl-L-glutamate => L-Glutamate. Reaction R00525. No gene is listed for this step.
  Alternative to steps 4-5: N-Formimino-L-glutamate => L-Glutamate. N-Formimino-L-glutamate + H2O <=> L-Glutamate + Formamide (R02285, EC 3.5.3.8). Catalysed by formiminoglutamase: hutG (LU276_09660).

Compounds on the reference map, across all species
L-Glutamate; 2-Oxoglutarate; L-Aspartate; 5-Phospho-alpha-D-ribose 1-diphosphate; L-Histidine; Carnosine; Histamine; N-Formimino-L-glutamate; Urocanate; L-Histidinol; N-Formyl-L-aspartate; N-Formyl-L-glutamate; L-Histidinol phosphate; N(pi)-Methyl-L-histidine; beta-Alanyl-N(pi)-methyl-L-histidine; 3-(Imidazol-4-yl)-2-oxopropyl phosphate; L-Histidinal; 1-(5-Phospho-D-ribosyl)-ATP; Phosphoribosyl-AMP; Imidazole-4-acetate; Imidazol-5-yl-pyruvate; N-Formimino-L-aspartate; 4-Imidazolone-5-propanoate; 1-(5-Phosphoribosyl)imidazole-4-acetate; D-erythro-1-(Imidazol-4-yl)glycerol 3-phosphate; 1-(5'-Phosphoribosyl)-5-amino-4-imidazolecarboxamide; 5-(5-Phospho-D-ribosylaminoformimino)-1-(5-phosphoribosyl)-imidazole-4-carboxamide; N-(5'-Phospho-D-1'-ribulosylformimino)-5-amino-1-(5''-phospho-D-ribosyl)-4-imidazolecarboxamide; N-Methylhistamine; Imidazole-4-acetaldehyde; (1-Ribosylimidazole)-4-acetate; 4-Imidazolone-5-acetate; 4-(beta-Acetylaminoethyl)imidazole; Hydantoin-5-propionate; Imidazole lactate; Ergothioneine; Thiourocanic acid; 4-Oxoglutaramate; Hercynine; Methylimidazole acetaldehyde; Methylimidazoleacetic acid; N-Carbamyl-L-glutamate; Isoglutamine; Formylisoglutamine; Dihydrourocanate; S-(Hercyn-2-yl)-L-cysteine S-oxide; gamma-L-Glutamyl-S-(hercyn-2-yl)-L-cysteine S-oxide

This pathway is Histidine metabolism - Moraxella haemolytica.
KEGG pathway mhac00340
Class: Metabolism > Amino acid metabolism

Modules complete in this genome
  Histidine biosynthesis, PRPP => histidine (M00026)
  Histidine degradation, histidine => N-formiminoglutamate => glutamate (M00045)

Related pathways
  Pentose phosphate pathway; Purine metabolism; Alanine, aspartate and glutamate metabolism
